Organism: Paenibacillus stellifer. Proteins placed by automatic annotation (unreviewed entries).

Sub-pathway: FAD from FMN
Step 1 of 1: FAD synthase (EC 2.7.7.2); riboflavin kinase (EC 2.7.1.26). Genes: PSTEL_16200 (A0A089LWC7)
  FMN + ATP + H(+) = FAD + diphosphate [RHEA:17237]
  riboflavin + ATP = FMN + ADP + H(+) [RHEA:14357]

Pathway: FAD biosynthesis (cofactor biosynthesis) in Paenibacillus stellifer.
